Pathway: Biosynthesis of various plant secondary metabolites - Macrococcus equi
KEGG pathway maeq00999
Organism: Macrococcus equi (Prokaryotes > Bacteria > Bacilli > Macrococcus)
Projected from a reference pathway through KEGG orthologs, so not all of it need apply to this organism.
Only part of this genome's gene assignments is listed here.
Class: Metabolism > Biosynthesis of other secondary metabolites

Reactions:
- L-Methionine => S-Adenosyl-L-methionine. Orthophosphate + Diphosphate + S-Adenosyl-L-methionine <=> ATP + L-Methionine + H2O (R00177, EC 2.5.1.6). Catalysed by S-adenosylmethionine synthetase: metK (ACMGE4_01975).
- 3-Dehydroshikimate => 3,5-Dehydroshikimate. 3-Dehydroshikimate + NADP+ <=> 3,5-Dehydroshikimate + NADPH + H+ (R12885, EC 1.1.1.25). Catalysed by shikimate dehydrogenase: aroE (ACMGE4_03525).
